A KEGG organism pathway
Organism: Metallosphaera tengchongensis (Prokaryotes > Archaea > Thermoproteota > Metallosphaera)
Derived from the reference map by orthology, which does not show that the pathway is active here.

[Reaction sequence 1]
1. Oxaloacetate => Phosphoenolpyruvate. GTP + Oxaloacetate <=> GDP + Phosphoenolpyruvate + CO2 (R00431, EC 4.1.1.32). Catalysed by phosphoenolpyruvate carboxykinase (GTP): GWK48_00785. Alternatively: ITP + Oxaloacetate <=> IDP + Phosphoenolpyruvate + CO2 (R00726, EC 4.1.1.32). Catalysed by phosphoenolpyruvate carboxykinase (GTP): GWK48_00785.
2. Phosphoenolpyruvate <=> 2-Phospho-D-glycerate. 2-Phospho-D-glycerate <=> Phosphoenolpyruvate + H2O (R00658, EC 4.2.1.11). Catalysed by enolase 1/2/3: eno (GWK48_01955).
3. 2-Phospho-D-glycerate <=> 3-Phospho-D-glycerate (R01518, EC 5.4.2.11, 5.4.2.12). Catalysed by 2,3-bisphosphoglycerate-dependent phosphoglycerate mutase: GWK48_08565; 2,3-bisphosphoglycerate-independent phosphoglycerate mutase: GWK48_04820.
4. 3-Phospho-D-glycerate <=> 3-Phospho-D-glyceroyl phosphate. ATP + 3-Phospho-D-glycerate <=> ADP + 3-Phospho-D-glyceroyl phosphate (R01512, EC 2.7.2.3). Catalysed by phosphoglycerate kinase: GWK48_01860.
5. 3-Phospho-D-glyceroyl phosphate <=> D-Glyceraldehyde 3-phosphate. D-Glyceraldehyde 3-phosphate + Orthophosphate + NAD+ <=> 3-Phospho-D-glyceroyl phosphate + NADH + H+ (R01061, EC 1.2.1.59). Catalysed by glyceraldehyde-3-phosphate dehydrogenase (NAD(P)+) (phosphorylating): GWK48_01855. Alternatively: D-Glyceraldehyde 3-phosphate + Orthophosphate + NADP+ <=> 3-Phospho-D-glyceroyl phosphate + NADPH + H+ (R01063, EC 1.2.1.59). Catalysed by glyceraldehyde-3-phosphate dehydrogenase (NAD(P)+) (phosphorylating): GWK48_01855.
6. D-Glyceraldehyde 3-phosphate <=> Glycerone phosphate (R01015, EC 5.3.1.1). Catalysed by triosephosphate isomerase (TIM): tpiA (GWK48_00830).
7. Glycerone phosphate + D-Glyceraldehyde 3-phosphate <=> D-Fructose 1,6-bisphosphate. D-Fructose 1,6-bisphosphate <=> Glycerone phosphate + D-Glyceraldehyde 3-phosphate (R01068, EC 4.1.2.13). Catalysed by fructose 1,6-bisphosphate aldolase/phosphatase: GWK48_05370; fructose-bisphosphate aldolase, class I: GWK48_06330.
8. D-Fructose 1,6-bisphosphate => D-Fructose 6-phosphate. D-Fructose 1,6-bisphosphate + H2O <=> D-Fructose 6-phosphate + Orthophosphate (R00762, EC 3.1.3.11). Catalysed by fructose 1,6-bisphosphate aldolase/phosphatase: GWK48_05370.

[Reaction sequence 2 (genes listed for only part of it)]
1. alpha-D-Glucose => alpha-D-Glucose 6-phosphate. Reaction R01786 or R02189 or R09085. No gene is listed for this step.
2. alpha-D-Glucose 6-phosphate <=> D-Fructose 6-phosphate (R13199, EC 5.3.1.9). Catalysed by glucose/mannose-6-phosphate isomerase: GWK48_02715.
3. D-Fructose 6-phosphate => D-Fructose 1,6-bisphosphate. Reaction R00756 or R05805. No gene is listed for this step.
4. D-Fructose 1,6-bisphosphate <=> Glycerone phosphate + D-Glyceraldehyde 3-phosphate. Reaction R01068 (GWK48_05370, GWK48_06330), as in step 7 of reaction sequence 1.
5. Glycerone phosphate <=> D-Glyceraldehyde 3-phosphate. Reaction R01015 (tpiA), as in step 6 of reaction sequence 1.
6. D-Glyceraldehyde 3-phosphate <=> 3-Phospho-D-glyceroyl phosphate. Reaction R01061 (GWK48_01855), as in step 5 of reaction sequence 1. Alternatively: Reaction R01063 (GWK48_01855), as in step 5 of reaction sequence 1.
7. 3-Phospho-D-glyceroyl phosphate <=> 3-Phospho-D-glycerate. Reaction R01512 (GWK48_01860), as in step 4 of reaction sequence 1.
8. 3-Phospho-D-glycerate <=> 2-Phospho-D-glycerate. Reaction R01518 (GWK48_08565, GWK48_04820), as in step 3 of reaction sequence 1.
9. 2-Phospho-D-glycerate <=> Phosphoenolpyruvate. Reaction R00658 (eno), as in step 2 of reaction sequence 1.
10. Phosphoenolpyruvate => Pyruvate. ATP + Pyruvate <=> ADP + Phosphoenolpyruvate (R00200, EC 2.7.1.40). Catalysed by pyruvate kinase: pyk (GWK48_03450).

[Further reactions]
  Pyruvate <=> Acetyl-CoA. 2 Reduced ferredoxin + Acetyl-CoA + CO2 + 2 H+ <=> 2 Oxidized ferredoxin + Pyruvate + CoA (R01196, EC 1.2.7.1, 1.2.7.11). Catalysed by pyruvate ferredoxin oxidoreductase alpha subunit: GWK48_06690, GWK48_07320; pyruvate ferredoxin oxidoreductase beta subunit: GWK48_06695, GWK48_07325, GWK48_07880; pyruvate ferredoxin oxidoreductase delta subunit: GWK48_06685, GWK48_07315, GWK48_07890; pyruvate ferredoxin oxidoreductase gamma subunit: GWK48_06680, GWK48_07895; 2-oxoglutarate/2-oxoacid ferredoxin oxidoreductase subunit alpha: GWK48_07980; 2-oxoglutarate/2-oxoacid ferredoxin oxidoreductase subunit beta: GWK48_07975.
  Enzyme N6-(dihydrolipoyl)lysine <=> Enzyme N6-(lipoyl)lysine. Enzyme N6-(dihydrolipoyl)lysine + NAD+ <=> Enzyme N6-(lipoyl)lysine + NADH + H+ (R07618, EC 1.8.1.4). Catalysed by dihydrolipoyl dehydrogenase: GWK48_03675, GWK48_03870, GWK48_09815, GWK48_01355.
  alpha-D-Glucose <=> beta-D-Glucose (R01602, EC 5.1.3.3). Catalysed by aldose 1-epimerase: GWK48_00960.
  alpha-D-Glucose 6-phosphate <=> beta-D-Glucose 6-phosphate (R02739, EC 5.3.1.9). Catalysed by glucose/mannose-6-phosphate isomerase: GWK48_02715.
  alpha-D-Glucose 6-phosphate <=> beta-D-Fructose 6-phosphate (R02740, EC 5.3.1.9). Catalysed by glucose/mannose-6-phosphate isomerase: GWK48_02715.
  D-Glyceraldehyde 3-phosphate => 3-Phospho-D-glycerate. D-Glyceraldehyde 3-phosphate + NADP+ + H2O <=> 3-Phospho-D-glycerate + NADPH + H+ (R01058, EC 1.2.1.90). Catalysed by glyceraldehyde-3-phosphate dehydrogenase [NAD(P)+]: GWK48_00435.
  D-Glyceraldehyde 3-phosphate => 3-Phospho-D-glycerate. D-Glyceraldehyde 3-phosphate + NAD+ + H2O <=> 3-Phospho-D-glycerate + NADH + H+ (R10860, EC 1.2.1.90). Catalysed by glyceraldehyde-3-phosphate dehydrogenase [NAD(P)+]: GWK48_00435.
  Pyruvate <=> Phosphoenolpyruvate. ATP + Pyruvate + H2O <=> AMP + Phosphoenolpyruvate + Orthophosphate (R00199, EC 2.7.9.2). Catalysed by pyruvate, water dikinase: ppsA (GWK48_02080), GWK48_06970.
  Acetyl-CoA => Acetate. ATP + Acetate + CoA <=> ADP + Acetyl-CoA + Orthophosphate (R00229, EC 6.2.1.13). Catalysed by acetate---CoA ligase (ADP-forming): GWK48_03395.
  Acetate => Acetyl-CoA. ATP + Acetate + CoA <=> AMP + Diphosphate + Acetyl-CoA (R00235, EC 6.2.1.1). Catalysed by acetyl-CoA synthetase: GWK48_06485, GWK48_09910, GWK48_00405, acs (GWK48_00580).
  D-Glucose 1-phosphate <=> alpha-D-Glucose 6-phosphate (R00959, EC 5.4.2.2). Catalysed by phosphomannomutase / phosphoglucomutase: glmM (GWK48_05925).

This pathway is Glycolysis / Gluconeogenesis - Metallosphaera tengchongensis.
KEGG pathway mten00010
Class: Metabolism > Carbohydrate metabolism

[Modules complete in this genome]
  Glycolysis, core module involving three-carbon compounds (M00002)
  Gluconeogenesis, oxaloacetate => fructose-6P (M00003)
  Pyruvate oxidation, pyruvate => acetyl-CoA (M00307)
